Propionic Acidemia (SMP0120757, PW122018)

Organism: Rattus norvegicus
Category: Metabolite Pathway / Disease

Summary:
Propionic acidemia (Ketotic hyperglycinemia) is caused by mutation in the genes encoding propionyl-CoA carboxylase, PCCA or PCCB. The break down of Propionyl-CoA is catalyzed by Propionyl-CoA carboxylase (PCC). Propionyl-CoA plays an important role in amino acid metabolism. A mutation in this enzyme causes accumulation of ammonia and propionylcarnitine (C3) in the blood; carnitine , glutamine, glycine, and propionic acid in the plasma; 3-hydroxypropionic acid, 3-hydroxyvaleric acid, 5-oxoproline, acylcarnitin, glycine, methylcitric acid, propionylglycine and tiglylcine in the urine. Symptoms include cardio myopathy, growth retardation, hypothermia, ketosis, neutropenia, strokelike episodes, pyloric stenosis and spastic diplegia/quadriplegia.

Steps:
1. Oxoglutaric acid + L-Valine => α-Ketoisovaleric acid + L-Glutamic acid; enzyme: Branched-chain-amino-acid aminotransferase, cytosolic (Bcat1); EC 2.6.1.42; in Cytosol
2. Oxoglutaric acid + L-Leucine => Ketoleucine + L-Glutamic acid; enzyme: Branched-chain-amino-acid aminotransferase, cytosolic (Bcat1); EC 2.6.1.42; in Cytosol
3. Oxoglutaric acid + L-Isoleucine => 3-Methyl-2-oxovaleric acid + L-Glutamic acid; enzyme: Branched-chain-amino-acid aminotransferase, cytosolic (Bcat1); EC 2.6.1.42; in Cytosol
4. 3-Hydroxyisovaleryl-CoA => Water + 3-Methylcrotonyl-CoA; enzyme: Enoyl-CoA hydratase, mitochondrial (Echs1); EC 4.2.1.17; in Mitochondrion
5. Oxoglutaric acid + (S)-beta-Aminoisobutyric acid <=> L-Glutamic acid + (S)-Methylmalonic acid semialdehyde; enzyme: 4-aminobutyrate aminotransferase, mitochondrial (Abat); in Mitochondrion
6. NAD + Water + (S)-Methylmalonic acid semialdehyde + Coenzyme A => Propionyl-CoA + Hydrogen carbonate + NADH; enzyme: Methylmalonate-semialdehyde dehydrogenase [acylating], mitochondrial (Aldh6a1); in Mitochondrion
7. Adenosine triphosphate + 3-Methylcrotonyl-CoA + Hydrogen carbonate => 3-Methylglutaconyl-CoA + Adenosine diphosphate; enzyme: Methylcrotonoyl-CoA carboxylase subunit alpha, mitochondrial (Mccc1), Methylcrotonoyl-CoA carboxylase beta chain, mitochondrial (Mccc2); EC 6.4.1.4; in Cytosol
8. Water + 3-Methylglutaconyl-CoA => 3-Hydroxy-3-methylglutaryl-CoA; enzyme: Methylglutaconyl-CoA hydratase, mitochondrial (Auh); EC 4.2.1.18; in Mitochondrion
9. 3-Hydroxy-3-methylglutaryl-CoA => Acetyl-CoA; enzyme: Hydroxymethylglutaryl-CoA lyase, mitochondrial (Hmgcl); EC 4.1.3.4; in Mitochondrion
10. 2 Acetyl-CoA => Acetoacetyl-CoA + Coenzyme A; enzyme: Acetyl-CoA acetyltransferase, mitochondrial (Acat1); EC 2.3.1.9; in Mitochondrion
11. Acetoacetyl-CoA + Water + Acetyl-CoA => Coenzyme A + 3-Hydroxy-3-methylglutaryl-CoA; enzyme: Hydroxymethylglutaryl-CoA synthase, mitochondrial (Hmgcs2); EC 2.3.3.10; in Mitochondrion
12. 3-Hydroxy-3-methylglutaryl-CoA => Acetoacetic acid; enzyme: Hydroxymethylglutaryl-CoA lyase, mitochondrial (Hmgcl); EC 4.1.3.4; in Mitochondrial Matrix
13. Adenosine triphosphate + Propionyl-CoA + Hydrogen carbonate => S-Methylmalonyl-CoA + Adenosine diphosphate + Phosphate; enzyme: Propionyl-CoA carboxylase alpha chain, mitochondrial (Pcca), Propionyl-CoA carboxylase beta chain, mitochondrial (Pccb); EC 6.4.1.3; in Mitochondrion
14. S-Methylmalonyl-CoA => R-Methylmalonyl-CoA; enzyme: Methylmalonyl CoA epimerase (Mcee); EC 5.1.99.1; in Mitochondrion
15. R-Methylmalonyl-CoA => Succinyl-CoA; enzyme: Methylmalonyl-CoA mutase, mitochondrial (Mut); EC 5.4.99.2; in Mitochondrion
16. Succinyl-CoA + Acetoacetic acid => Acetoacetyl-CoA + Succinic acid; enzyme: Succinyl-CoA:3-ketoacid coenzyme A transferase 1, mitochondrial (Oxct1); EC 2.8.3.5; in Mitochondrion
17. Water + (S)-Methylmalonic acid semialdehyde + Oxygen => Methylmalonic acid + Hydrogen peroxide; enzyme: Aldehyde oxidase 1 (Aox1); in Mitochondrion
18. Methylmalonic acid => R-Methylmalonyl-CoA; in Mitochondrion
19. NAD + Water + (S)-Methylmalonic acid semialdehyde => Methylmalonic acid + NADH; enzyme: Aldehyde dehydrogenase, mitochondrial (Aldh2); EC 1.2.1.3; in Mitochondrion
20. 3-Methyl-2-oxovaleric acid + Thiamine pyrophosphate => Carbon dioxide + 2-Methyl-1-hydroxypropyl-ThPP; enzyme: 2-oxoisovalerate dehydrogenase (Bckdha, Bckdhb); EC 1.2.4.4; in Mitochondrion
21. 2-Methyl-1-hydroxypropyl-ThPP => S-(2-Methylpropionyl)-dihydrolipoamide-E; enzyme: 2-oxoisovalerate dehydrogenase subunit alpha, mitochondrial (Bckdha), 2-oxoisovalerate dehydrogenase subunit beta, mitochondrial (Bckdhb); EC 1.2.4.4; in Mitochondrial Matrix
22. Coenzyme A + S-(2-Methylpropionyl)-dihydrolipoamide-E => Isobutyryl-CoA + Dihydrolipoamide; enzyme: Dihydrolipoyllysine-residue acetyltransferase component of pyruvate dehydrogenase complex, mitochondrial (Dlat); EC 2.3.1.168; in Mitochondrion
23. Dihydrolipoamide [Mitochondrion] + NAD [Mitochondrion] => Lipoamide [Mitochondrion] + NADH [Mitochondrial Matrix] + Hydrogen Ion [Mitochondrion]; enzyme: Dihydrolipoyl dehydrogenase E3 (Dld) in Mitochondrial Matrix; EC 1.8.1.4
24. Lipoamide + 2-Methyl-1-hydroxypropyl-ThPP => Thiamine pyrophosphate + S-(2-Methylbutanoyl)-dihydrolipoamide; enzyme: 2-oxoisovalerate dehydrogenase subunit alpha, mitochondrial (Bckdha), 2-oxoisovalerate dehydrogenase subunit beta, mitochondrial (Bckdhb); EC 1.2.4.4; in Cytosol
25. Ketoleucine + Thiamine pyrophosphate => Carbon dioxide + 3-Methyl-1-hydroxybutyl-ThPP; enzyme: 2-oxoisovalerate dehydrogenase (Bckdha, Bckdhb); EC 1.2.4.4; in Mitochondrion
26. 3-Methyl-1-hydroxybutyl-ThPP + Lipoamide => S-(3-Methylbutanoyl)-dihydrolipoamide-E; enzyme: 2-oxoisovalerate dehydrogenase subunit alpha, mitochondrial (Bckdha), 2-oxoisovalerate dehydrogenase subunit beta, mitochondrial (Bckdhb); EC 1.2.4.4; in Mitochondrial Matrix
27. S-(3-Methylbutanoyl)-dihydrolipoamide-E + Coenzyme A => Isovaleryl-CoA + Dihydrolipoamide; enzyme: Dihydrolipoyllysine-residue acetyltransferase component of pyruvate dehydrogenase complex, mitochondrial (Dlat); EC 2.3.1.168; in Mitochondrion
28. electron-transfer flavoprotein + Isovaleryl-CoA => Reduced electron-transfer flavoprotein + 3-Methylcrotonyl-CoA; enzyme: Isovaleryl-CoA dehydrogenase, mitochondrial (Ivd); EC 1.3.8.4; in Mitochondrion
29. electron-transfer flavoprotein + Isovaleryl-CoA <=> Reduced electron-transfer flavoprotein + 3-Methylcrotonyl-CoA; enzyme: Medium-chain specific acyl-CoA dehydrogenase, mitochondrial (Acadm); EC 1.3.8.7; in Mitochondrion
30. 3-Methyl-1-hydroxybutyl-ThPP + 2-Methyl-1-hydroxypropyl-ThPP => Thiamine pyrophosphate; enzyme: 2-oxoisovalerate dehydrogenase subunit beta, mitochondrial (Bckdhb), 2-oxoisovalerate dehydrogenase subunit alpha, mitochondrial (Bckdha); EC 1.2.4.4; in Mitochondrial Matrix
31. α-Ketoisovaleric acid + Thiamine pyrophosphate => Carbon dioxide + 2-Methyl-1-hydroxypropyl-ThPP; enzyme: 2-oxoisovalerate dehydrogenase (Bckdha, Bckdhb); EC 1.2.4.4; in Cytosol
32. Coenzyme A + S-(2-Methylbutanoyl)-dihydrolipoamide => 2-Methylbutyryl-CoA + Dihydrolipoamide; enzyme: Dihydrolipoyllysine-residue acetyltransferase component of pyruvate dehydrogenase complex, mitochondrial (Dlat); EC 2.3.1.168; in Mitochondrion
33. 2-Methylbutyryl-CoA + electron-transfer flavoprotein <=> Tiglyl-CoA + Reduced electron-transfer flavoprotein; enzyme: Medium-chain specific acyl-CoA dehydrogenase, mitochondrial (Acadm); EC 1.3.8.7; in Mitochondrion
34. Water + Tiglyl-CoA => 2-Methyl-3-hydroxybutyryl-CoA; enzyme: Enoyl-CoA hydratase, mitochondrial (Echs1); EC 4.2.1.17; in Mitochondrion
35. NAD + 2-Methyl-3-hydroxybutyryl-CoA <=> 2-Methylacetoacetyl-CoA + NADH; enzyme: 3-hydroxyacyl-CoA dehydrogenase type-2 (Hsd17b10); in Mitochondrion
36. Coenzyme A + 2-Methylacetoacetyl-CoA => Propionyl-CoA + Acetyl-CoA; enzyme: 3-ketoacyl-CoA thiolase, mitochondrial (Acaa2); EC 2.3.1.16; in Mitochondrion
37. 2-Methylbutyryl-CoA + electron-transfer flavoprotein => Tiglyl-CoA + Reduced electron-transfer flavoprotein; enzyme: Short-chain specific acyl-CoA dehydrogenase, mitochondrial (Acads), Short/branched chain specific acyl-CoA dehydrogenase, mitochondrial (Acadsb); EC 1.3.8.1; in Mitochondrion
38. Lipoamide => S-(2-Methylpropionyl)-dihydrolipoamide-E; enzyme: 2-oxoisovalerate dehydrogenase subunit alpha, mitochondrial (Bckdha), 2-oxoisovalerate dehydrogenase subunit beta, mitochondrial (Bckdhb); EC 1.2.4.4; in Mitochondrial Matrix
39. Isobutyryl-CoA + electron-transfer flavoprotein => Reduced electron-transfer flavoprotein + Methacrylyl-CoA; enzyme: Short/branched chain specific acyl-CoA dehydrogenase, mitochondrial (Acadsb), Short-chain specific acyl-CoA dehydrogenase, mitochondrial (Acads); EC 1.3.8.1; in Mitochondrion
40. Water + Methacrylyl-CoA => (S)-3-Hydroxyisobutyryl-CoA; enzyme: Enoyl-CoA hydratase, mitochondrial (Echs1); EC 4.2.1.17; in Mitochondrion
41. Water + (S)-3-Hydroxyisobutyryl-CoA => Coenzyme A + (S)-3-Hydroxyisobutyric acid; enzyme: 3-hydroxyisobutyryl-CoA hydrolase, mitochondrial (Hibch); EC 3.1.2.4; in Mitochondrion
42. NAD + (S)-3-Hydroxyisobutyric acid => (S)-Methylmalonic acid semialdehyde + Hydrogen Ion + NADH; enzyme: 3-hydroxyisobutyrate dehydrogenase, mitochondrial (Hibadh), Enoyl-CoA hydratase, mitochondrial (Echs1); EC 1.1.1.31; in Mitochondrion
43. Isobutyryl-CoA + electron-transfer flavoprotein <=> Reduced electron-transfer flavoprotein + Methacrylyl-CoA; enzyme: Medium-chain specific acyl-CoA dehydrogenase, mitochondrial (Acadm); EC 1.3.8.7; in Mitochondrion

Linked pathways:
Pyrimidine Metabolism (SMP0000046) via (S)-beta-Aminoisobutyric acid; Citric Acid Cycle (SMP0000057) via Acetyl-CoA, Succinyl-CoA; Propanoate Metabolism (SMP0000016) via Propionyl-CoA

Proteins:
Medium-chain specific acyl-CoA dehydrogenase, mitochondrial (Acadm, P08503); Acetyl-CoA acetyltransferase, mitochondrial (Acat1, P17764); Short-chain specific acyl-CoA dehydrogenase, mitochondrial (Acads, P15651); Short/branched chain specific acyl-CoA dehydrogenase, mitochondrial (Acadsb, P70584); 2-oxoisovalerate dehydrogenase subunit beta, mitochondrial (Bckdhb, P35738); 2-oxoisovalerate dehydrogenase subunit alpha, mitochondrial (Bckdha, P11960); Enoyl-CoA hydratase, mitochondrial (Echs1, P14604); Branched-chain-amino-acid aminotransferase, cytosolic (Bcat1, P54690); Isovaleryl-CoA dehydrogenase, mitochondrial (Ivd, P12007); Methylcrotonoyl-CoA carboxylase subunit alpha, mitochondrial (Mccc1, Q5I0C3); Methylcrotonoyl-CoA carboxylase beta chain, mitochondrial (Mccc2, Q5XIT9); 3-ketoacyl-CoA thiolase, mitochondrial (Acaa2, P13437); 3-hydroxyisobutyryl-CoA hydrolase, mitochondrial (Hibch, Q5XIE6); 3-hydroxyisobutyrate dehydrogenase, mitochondrial (Hibadh, A1L107); Methylmalonate-semialdehyde dehydrogenase [acylating], mitochondrial (Aldh6a1, Q02253); Aldehyde dehydrogenase, mitochondrial (Aldh2, Q91ZD7); 3-hydroxyacyl-CoA dehydrogenase type-2 (Hsd17b10, Q9QYD4); Dihydrolipoyllysine-residue acetyltransferase component of pyruvate dehydrogenase complex, mitochondrial (Dlat, Q3B7V7); 4-aminobutyrate aminotransferase, mitochondrial (Abat, P50554); Dihydrolipoyl dehydrogenase, mitochondrial (Dld, Q6P6R2); Methylmalonyl CoA epimerase (Mcee, D4A197); Hydroxymethylglutaryl-CoA lyase, mitochondrial (Hmgcl, P97519); Propionyl-CoA carboxylase alpha chain, mitochondrial (Pcca, P14882); Propionyl-CoA carboxylase beta chain, mitochondrial (Pccb, P07633); Methylmalonyl CoA mutase (Mut, D3ZKG1); Aldehyde oxidase 1 (Aox1, Q9R240); Methylglutaconyl-CoA hydratase, mitochondrial (Auh, F1LU71); Hydroxymethylglutaryl-CoA synthase, mitochondrial (Hmgcs2, P22791); Succinyl-CoA:3-ketoacid coenzyme A transferase 1, mitochondrial (Oxct1, B2GV06)

Metabolites:
(S)-3-Hydroxyisobutyric acid; (S)-3-Hydroxyisobutyryl-CoA; (S)-Methylmalonic acid semialdehyde; (S)-beta-Aminoisobutyric acid; 2-Methyl-1-hydroxypropyl-ThPP; 2-Methyl-3-hydroxybutyryl-CoA; 2-Methylacetoacetyl-CoA; 2-Methylbutyryl-CoA; 3-Hydroxy-3-methylglutaryl-CoA; 3-Hydroxyisovaleryl-CoA; 3-Methyl-1-hydroxybutyl-ThPP; 3-Methyl-2-oxovaleric acid; 3-Methylcrotonyl-CoA; 3-Methylglutaconyl-CoA; Acetoacetic acid; Acetoacetyl-CoA; Acetyl-CoA; Adenosine diphosphate; Adenosine triphosphate; Carbon dioxide; Coenzyme A; Dihydrolipoamide; Hydrogen Ion; Hydrogen carbonate; Hydrogen peroxide; Isobutyryl-CoA; Isovaleryl-CoA; Ketoleucine; L-Glutamic acid; L-Isoleucine; L-Leucine; L-Valine; Lipoamide; Methacrylyl-CoA; Methylmalonic acid; NAD; NADH; Oxoglutaric acid; Oxygen; Phosphate; Propionyl-CoA; R-Methylmalonyl-CoA; Reduced electron-transfer flavoprotein; S-(2-Methylbutanoyl)-dihydrolipoamide; S-(2-Methylpropionyl)-dihydrolipoamide-E; S-(3-Methylbutanoyl)-dihydrolipoamide-E; S-Methylmalonyl-CoA; Succinic acid; Succinyl-CoA; Thiamine pyrophosphate; Tiglyl-CoA; Water; electron-transfer flavoprotein; α-Ketoisovaleric acid

References:
PMID 22593918, PMID 15057822, PMID 1390893, PMID 7841205, PMID 2822716, PMID 16396499, PMID 22673903, PMID 15489334, PMID 9425122, PMID 8530459